Arginine biosynthesis - Legionella israelensis
KEGG pathway lib00220
Organism: Legionella israelensis (Prokaryotes > Bacteria > other Gammaproteobacteria > Legionella)
Genes are placed on KEGG's reference pathway by orthology. The organism may not use every step.
Class: Metabolism > Amino acid metabolism

Ornithine biosynthesis, glutamate => ornithine (module M00028, complete in this genome):
Step 1: L-Glutamate => N-Acetyl-L-glutamate. Acetyl-CoA + L-Glutamate <=> CoA + N-Acetyl-L-glutamate (R00259, EC 2.3.1.1). Catalysed by glutamate N-acetyltransferase / amino-acid N-acetyltransferase: argJ (E4T55_01885).
Step 2: N-Acetyl-L-glutamate => N-Acetyl-L-glutamate 5-phosphate. ATP + N-Acetyl-L-glutamate <=> ADP + N-Acetyl-L-glutamate 5-phosphate (R02649, EC 2.7.2.8). Catalysed by acetylglutamate kinase: argB (E4T55_01880).
Step 3: N-Acetyl-L-glutamate 5-phosphate => N-Acetyl-L-glutamate 5-semialdehyde. N-Acetyl-L-glutamate 5-semialdehyde + Orthophosphate + NADP+ <=> N-Acetyl-L-glutamate 5-phosphate + NADPH + H+ (R03443, EC 1.2.1.38). Catalysed by N-acetyl-gamma-glutamyl-phosphate reductase: argC (E4T55_01890).
Step 4: N-Acetyl-L-glutamate 5-semialdehyde => N-Acetylornithine. N-Acetylornithine + 2-Oxoglutarate <=> N-Acetyl-L-glutamate 5-semialdehyde + L-Glutamate (R02283, EC 2.6.1.11). Catalysed by acetylornithine/N-succinyldiaminopimelate aminotransferase: E4T55_07235.
Step 5: N-Acetylornithine => L-Ornithine. N-Acetylornithine + H2O <=> Acetate + L-Ornithine (R00669, EC 3.5.1.16). Catalysed by acetylornithine deacetylase: argE (E4T55_13570), argE (E4T55_13990). Alternatively: N-Acetylornithine + L-Glutamate <=> L-Ornithine + N-Acetyl-L-glutamate (R02282, EC 2.3.1.35). Catalysed by glutamate N-acetyltransferase / amino-acid N-acetyltransferase: argJ.

Arginine biosynthesis, ornithine => arginine (module M00844, complete in this genome):
Step 1: Carbamoyl phosphate + L-Ornithine => L-Citrulline. Carbamoyl phosphate + L-Ornithine <=> Orthophosphate + L-Citrulline (R01398, EC 2.1.3.3). Catalysed by ornithine carbamoyltransferase: argF (E4T55_01875).
Step 2: L-Citrulline + L-Aspartate => N-(L-Arginino)succinate. ATP + L-Citrulline + L-Aspartate <=> AMP + Diphosphate + N-(L-Arginino)succinate (R01954, EC 6.3.4.5). Catalysed by argininosuccinate synthase: E4T55_10115.
Step 3: N-(L-Arginino)succinate => L-Arginine + Fumarate. N-(L-Arginino)succinate <=> Fumarate + L-Arginine (R01086, EC 4.3.2.1). Catalysed by argininosuccinate lyase: argH (E4T55_10110).

Ornithine-ammonia cycle (module M00978, partly present):
Step 1: Ammonia => L-Glutamine. ATP + L-Glutamate + Ammonia <=> ADP + Orthophosphate + L-Glutamine (R00253, EC 6.3.1.2). Catalysed by glutamine synthetase: glnA (E4T55_00065).
Step 2: L-Glutamine => Carbamoyl phosphate. 2 ATP + L-Glutamine + HCO3- + H2O <=> 2 ADP + Orthophosphate + L-Glutamate + Carbamoyl phosphate (R00575, EC 6.3.5.5). Catalysed by carbamoyl-phosphate synthase large subunit: carB (E4T55_05005); carbamoyl-phosphate synthase small subunit: E4T55_03140.
Step 3: Carbamoyl phosphate => L-Citrulline. Reaction R01398 (argF), as in step 1 of module M00844.
Step 4: L-Citrulline => N-(L-Arginino)succinate. Reaction R01954 (E4T55_10115), as in step 2 of module M00844.
Step 5: N-(L-Arginino)succinate => L-Arginine. Reaction R01086 (argH), as in step 3 of module M00844.
Step 6: L-Arginine => CO2 + Ammonia. Reaction R13308. No gene is listed for this step.

Further reactions:
- N-Acetyl-L-citrulline => L-Citrulline. N-Acetyl-L-citrulline + H2O <=> Acetate + L-Citrulline (R09107, EC 3.5.1.16). Catalysed by acetylornithine deacetylase: argE.
- L-Glutamate <=> Ammonia. L-Glutamate + NAD+ + H2O <=> 2-Oxoglutarate + Ammonia + NADH + H+ (R00243, EC 1.4.1.2). Catalysed by glutamate dehydrogenase: E4T55_14550.
- L-Glutamine => Ammonia. L-Glutamine + H2O <=> L-Glutamate + Ammonia (R00256, EC 3.5.1.2, 6.3.5.5). Catalysed by glutaminase: glsA (E4T55_01785); carbamoyl-phosphate synthase large subunit: carB; carbamoyl-phosphate synthase small subunit: E4T55_03140; phosphoribosylformylglycinamidine synthase subunit PurQ / glutaminase: purQ (E4T55_14720).
- 2-Oxoglutarate => L-Glutamate. L-Aspartate + 2-Oxoglutarate <=> Oxaloacetate + L-Glutamate (R00355, EC 2.6.1.1). Catalysed by aspartate aminotransferase: E4T55_07090.

Modules complete in this genome:
- Ornithine biosynthesis, glutamate => ornithine (M00028)
- Arginine biosynthesis, ornithine => arginine (M00844)
